# Purine metabolism - Morus notabilis
KEGG pathway mnt00230
Organism: Morus notabilis (Eukaryotes > Plants > Eudicots > Mulberry family)
Derived from the reference map by orthology, which does not show that the pathway is active here.
Only part of this genome's gene assignments is listed here.
Class: Metabolism > Nucleotide metabolism

De novo purine biosynthesis, PRPP + glutamine => IMP (module M00048, complete in this genome):
(1) 5-Phospho-alpha-D-ribose 1-diphosphate + L-Glutamine => 5-Phosphoribosylamine. 5-Phosphoribosylamine + Diphosphate + L-Glutamate <=> L-Glutamine + 5-Phospho-alpha-D-ribose 1-diphosphate + H2O (R01072, EC 2.4.2.14). Catalysed by amidophosphoribosyltransferase: 21395473.
(2) 5-Phosphoribosylamine => 5'-Phosphoribosylglycinamide. ATP + 5-Phosphoribosylamine + Glycine <=> ADP + Orthophosphate + 5'-Phosphoribosylglycinamide (R04144, EC 6.3.4.13). Catalysed by phosphoribosylamine---glycine ligase: 21385908.
(3) 5'-Phosphoribosylglycinamide => 5'-Phosphoribosyl-N-formylglycinamide. 10-Formyltetrahydrofolate + 5'-Phosphoribosylglycinamide <=> Tetrahydrofolate + 5'-Phosphoribosyl-N-formylglycinamide (R04325, EC 2.1.2.2). Catalysed by phosphoribosylglycinamide formyltransferase: 21401276.
(4) 5'-Phosphoribosyl-N-formylglycinamide => 2-(Formamido)-N1-(5'-phosphoribosyl)acetamidine. ATP + 5'-Phosphoribosyl-N-formylglycinamide + L-Glutamine + H2O <=> ADP + Orthophosphate + 2-(Formamido)-N1-(5'-phosphoribosyl)acetamidine + L-Glutamate (R04463, EC 6.3.5.3). Catalysed by phosphoribosylformylglycinamidine synthase: 21407873.
(5) 2-(Formamido)-N1-(5'-phosphoribosyl)acetamidine => Aminoimidazole ribotide. ATP + 2-(Formamido)-N1-(5'-phosphoribosyl)acetamidine <=> ADP + Orthophosphate + Aminoimidazole ribotide (R04208, EC 6.3.3.1). Catalysed by phosphoribosylformylglycinamidine cyclo-ligase: 112092274, 21388389.
(6) Aminoimidazole ribotide => 5-Carboxyamino-1-(5-phospho-D-ribosyl)imidazole. Reaction R07404.
(7) 5-Carboxyamino-1-(5-phospho-D-ribosyl)imidazole <=> 1-(5-Phospho-D-ribosyl)-5-amino-4-imidazolecarboxylate. Reaction R07405.
  Alternative to steps 6-7: Aminoimidazole ribotide <=> 1-(5-Phospho-D-ribosyl)-5-amino-4-imidazolecarboxylate. 1-(5-Phospho-D-ribosyl)-5-amino-4-imidazolecarboxylate <=> Aminoimidazole ribotide + CO2 (R04209, EC 4.1.1.21). Catalysed by phosphoribosylaminoimidazole carboxylase: 21407287.
(8) 1-(5-Phospho-D-ribosyl)-5-amino-4-imidazolecarboxylate <=> 1-(5'-Phosphoribosyl)-5-amino-4-(N-succinocarboxamide)-imidazole. ATP + 1-(5-Phospho-D-ribosyl)-5-amino-4-imidazolecarboxylate + L-Aspartate <=> ADP + Orthophosphate + 1-(5'-Phosphoribosyl)-5-amino-4-(N-succinocarboxamide)-imidazole (R04591, EC 6.3.2.6). Catalysed by phosphoribosylaminoimidazole-succinocarboxamide synthase: 21408719.
(9) 1-(5'-Phosphoribosyl)-5-amino-4-(N-succinocarboxamide)-imidazole <=> 1-(5'-Phosphoribosyl)-5-amino-4-imidazolecarboxamide. 1-(5'-Phosphoribosyl)-5-amino-4-(N-succinocarboxamide)-imidazole <=> Fumarate + 1-(5'-Phosphoribosyl)-5-amino-4-imidazolecarboxamide (R04559, EC 4.3.2.2). Catalysed by adenylosuccinate lyase: 21395438.
(10) 1-(5'-Phosphoribosyl)-5-amino-4-imidazolecarboxamide => 1-(5'-Phosphoribosyl)-5-formamido-4-imidazolecarboxamide. 10-Formyltetrahydrofolate + 1-(5'-Phosphoribosyl)-5-amino-4-imidazolecarboxamide <=> Tetrahydrofolate + 1-(5'-Phosphoribosyl)-5-formamido-4-imidazolecarboxamide (R04560, EC 2.1.2.3). Catalysed by phosphoribosylaminoimidazolecarboxamide formyltransferase / IMP cyclohydrolase: 21398615.
(11) 1-(5'-Phosphoribosyl)-5-formamido-4-imidazolecarboxamide <=> IMP. IMP + H2O <=> 1-(5'-Phosphoribosyl)-5-formamido-4-imidazolecarboxamide (R01127, EC 3.5.4.10). Catalysed by phosphoribosylaminoimidazolecarboxamide formyltransferase / IMP cyclohydrolase: 21398615.

Guanine ribonucleotide biosynthesis, IMP => GDP,GTP (module M00050, complete in this genome):
(1) IMP => Xanthosine 5'-phosphate. IMP + NAD+ + H2O <=> Xanthosine 5'-phosphate + NADH + H+ (R01130, EC 1.1.1.205). Catalysed by IMP dehydrogenase: 21402194.
(2) Xanthosine 5'-phosphate => GMP. ATP + Xanthosine 5'-phosphate + Ammonia <=> AMP + Diphosphate + GMP (R01230, EC 6.3.5.2). Catalysed by GMP synthase (glutamine-hydrolysing): 21407018. Alternatively: ATP + Xanthosine 5'-phosphate + L-Glutamine + H2O <=> AMP + Diphosphate + GMP + L-Glutamate (R01231, EC 6.3.5.2). Catalysed by GMP synthase (glutamine-hydrolysing): 21407018.
(3) GMP <=> GDP. ATP + GMP <=> ADP + GDP (R00332, EC 2.7.4.8). Catalysed by guanylate kinase: 21388452, 21394580.
(4) GDP <=> GTP. ATP + GDP <=> ADP + GTP (R00330, EC 2.7.4.6). Catalysed by nucleoside-diphosphate kinase: 21384982, 21385232, 21390332.

Adenine ribonucleotide biosynthesis, IMP => ADP,ATP (module M00049, complete in this genome):
(1) IMP => N6-(1,2-Dicarboxyethyl)-AMP. GTP + IMP + L-Aspartate <=> GDP + Orthophosphate + N6-(1,2-Dicarboxyethyl)-AMP (R01135, EC 6.3.4.4). Catalysed by adenylosuccinate synthase: 112093185.
(2) N6-(1,2-Dicarboxyethyl)-AMP => AMP. N6-(1,2-Dicarboxyethyl)-AMP <=> Fumarate + AMP (R01083, EC 4.3.2.2). Catalysed by adenylosuccinate lyase: 21395438.
(3) AMP <=> ADP. ATP + AMP <=> 2 ADP (R00127, EC 2.7.4.3). Catalysed by adenylate kinase: 112095300, 21384691, 21386241, 21387381, 21390173, 21392574, 21396212, 21400245, 21400616; adenylate kinase: 21397555.
(4) ADP <=> ATP. ATP + NDP <=> ADP + Nucleoside triphosphate (R00331, EC 2.7.4.6). Catalysed by nucleoside-diphosphate kinase: 21384982, 21385232, 21390332.

Deoxyribonucleotide biosynthesis, ADP/GDP/CDP/UDP => dATP/dGTP/dCTP/dUTP (module M00053, complete in this genome):
(1) ADP => dADP. dADP + Thioredoxin disulfide + H2O <=> Thioredoxin + ADP (R02017, EC 1.17.4.1). Catalysed by ribonucleoside-diphosphate reductase subunit M1: 21390131; ribonucleoside-diphosphate reductase subunit M2: 21393349, 21394060.
(2) dADP <=> dATP. ATP + dADP <=> ADP + dATP (R01137, EC 2.7.4.6). Catalysed by nucleoside-diphosphate kinase: 21384982, 21385232, 21390332.
(3) New starting compound: GDP => dGDP. dGDP + Thioredoxin disulfide + H2O <=> GDP + Thioredoxin (R02019, EC 1.17.4.1). Catalysed by ribonucleoside-diphosphate reductase subunit M1: 21390131; ribonucleoside-diphosphate reductase subunit M2: 21393349, 21394060.
(4) dGDP <=> dGTP. ATP + dGDP <=> ADP + dGTP (R01857, EC 2.7.4.6). Catalysed by nucleoside-diphosphate kinase: 21384982, 21385232, 21390332.
(5) New starting compound: CDP => dCDP. dCDP + Thioredoxin disulfide + H2O <=> Thioredoxin + CDP (R02024, EC 1.17.4.1). Catalysed by ribonucleoside-diphosphate reductase subunit M1: 21390131; ribonucleoside-diphosphate reductase subunit M2: 21393349, 21394060.
(6) dCDP => dCTP. ATP + dCDP <=> ADP + dCTP (R02326, EC 2.7.4.6). Catalysed by nucleoside-diphosphate kinase: 21384982, 21385232, 21390332.
(7) New starting compound: UDP => dUDP. dUDP + Thioredoxin disulfide + H2O <=> Thioredoxin + UDP (R02018, EC 1.17.4.1). Catalysed by ribonucleoside-diphosphate reductase subunit M1: 21390131; ribonucleoside-diphosphate reductase subunit M2: 21393349, 21394060.
(8) dUDP => dUTP. ATP + dUDP <=> ADP + dUTP (R02331, EC 2.7.4.6). Catalysed by nucleoside-diphosphate kinase: 21384982, 21385232, 21390332.

Adenine ribonucleotide degradation, AMP => Urate (module M00958, partly present):
(1) AMP => IMP. AMP + H2O <=> IMP + Ammonia (R00181, EC 3.5.4.6). Catalysed by AMP deaminase: 21399439, 21403935.
(2) IMP => Inosine. IMP + H2O <=> Inosine + Orthophosphate (R01126, EC 3.1.3.5). Catalysed by 5'/3'-nucleotidase: 112090528, 21387953, 21387954, 21396661, 21409921.
(3) From the substrate of step 1: AMP => Adenosine. AMP + H2O <=> Adenosine + Orthophosphate (R00183, EC 3.1.3.5). Catalysed by 5'/3'-nucleotidase: 112090528, 21387953, 21387954, 21396661, 21409921.
(4) Adenosine => Inosine. Reaction R01560.
(5) Inosine <=> Hypoxanthine. Reaction R01863.
(6) Hypoxanthine => Xanthine. Hypoxanthine + NAD+ + H2O <=> Xanthine + NADH + H+ (R01768, EC 1.17.1.4). Catalysed by xanthine dehydrogenase/oxidase: 21398385. Alternatively: Hypoxanthine + Oxygen + H2O <=> Xanthine + Hydrogen peroxide (R01769, EC 1.17.3.2). Catalysed by xanthine dehydrogenase/oxidase: 21398385.
(7) Xanthine => Urate. Xanthine + NAD+ + H2O <=> Urate + NADH + H+ (R02103, EC 1.17.1.4). Catalysed by xanthine dehydrogenase/oxidase: 21398385. Alternatively: Xanthine + H2O + Oxygen <=> Urate + Hydrogen peroxide (R02107, EC 1.17.3.2). Catalysed by xanthine dehydrogenase/oxidase: 21398385.

Purine degradation, xanthine => urea (module M00546, partly present):
(1) Xanthine => Urate. Reaction R02103 (21398385), as in step 7 of module M00958. Alternatively: Reaction R02107 (21398385), as in step 7 of module M00958.
(2) Urate => 5-Hydroxyisourate. Urate + Oxygen + H2O <=> 5-Hydroxyisourate + Hydrogen peroxide (R02106, EC 1.7.3.3). Catalysed by urate oxidase: 21395798.
(3) 5-Hydroxyisourate => 5-Hydroxy-2-oxo-4-ureido-2,5-dihydro-1H-imidazole-5-carboxylate. 5-Hydroxyisourate + H2O <=> 5-Hydroxy-2-oxo-4-ureido-2,5-dihydro-1H-imidazole-5-carboxylate (R06601, EC 3.5.2.17). Catalysed by 5-hydroxyisourate hydrolase / 2-oxo-4-hydroxy-4-carboxy-5-ureidoimidazoline decarboxylase: 21406612.
(4) 5-Hydroxy-2-oxo-4-ureido-2,5-dihydro-1H-imidazole-5-carboxylate => (S)-Allantoin. 5-Hydroxy-2-oxo-4-ureido-2,5-dihydro-1H-imidazole-5-carboxylate <=> (S)-Allantoin + CO2 (R06604, EC 4.1.1.97). Catalysed by 5-hydroxyisourate hydrolase / 2-oxo-4-hydroxy-4-carboxy-5-ureidoimidazoline decarboxylase: 21406612.
(5) (S)-Allantoin <=> Allantoate. (S)-Allantoin + H2O <=> Allantoate (R02425, EC 3.5.2.5). Catalysed by allantoinase: 21397670.
(6) Allantoate <=> Urea. Reaction R02422.

Further reactions:
  GMP => Guanosine. GMP + H2O <=> Guanosine + Orthophosphate (R01227, EC 3.1.3.5). Catalysed by 5'/3'-nucleotidase: 112090528, 21387953, 21387954, 21396661, 21409921.
  D-Ribose 5-phosphate => 5-Phospho-alpha-D-ribose 1-diphosphate. ATP + D-Ribose 5-phosphate <=> AMP + 5-Phospho-alpha-D-ribose 1-diphosphate (R01049, EC 2.7.6.1). Catalysed by ribose-phosphate pyrophosphokinase: 21406085, 21406631.
  1-(5'-Phosphoribosyl)-5-amino-4-imidazolecarboxamide <=> 5-Amino-4-imidazolecarboxyamide. 1-(5'-Phosphoribosyl)-5-amino-4-imidazolecarboxamide + Diphosphate <=> 5-Amino-4-imidazolecarboxyamide + 5-Phospho-alpha-D-ribose 1-diphosphate (R04378, EC 2.4.2.7). Catalysed by adenine phosphoribosyltransferase: 21388010, 21388731, 21401991.
  Hypoxanthine => IMP. IMP + Diphosphate <=> Hypoxanthine + 5-Phospho-alpha-D-ribose 1-diphosphate (R01132, EC 2.4.2.8). Catalysed by hypoxanthine phosphoribosyltransferase: 112095381, 21384847.
  dAMP <=> dADP. ATP + dAMP <=> ADP + dADP (R01547, EC 2.7.4.3). Catalysed by adenylate kinase: 112095300, 21384691, 21386241, 21387381, 21390173, 21392574, 21396212, 21400245, 21400616; adenylate kinase: 21397555.
  dAMP <=> Deoxyadenosine. dAMP + H2O <=> Deoxyadenosine + Orthophosphate (R02088, EC 3.1.3.5, 3.1.3.89). Catalysed by 5'/3'-nucleotidase: 112090528, 21387953, 21387954, 21396661, 21409921; 5'-deoxynucleotidase: 112090648, 112094974, 21405778.
  Adenine => 8-Hydroxyadenine. Adenine + NAD+ + H2O <=> 8-Hydroxyadenine + NADH + H+ (R12987, EC 1.17.1.4). Catalysed by xanthine dehydrogenase/oxidase: 21398385.
  8-Hydroxyadenine => 2,8-Dihydroxyadenine. 8-Hydroxyadenine + NAD+ + H2O <=> 2,8-Dihydroxyadenine + NADH + H+ (R12988, EC 1.17.1.4). Catalysed by xanthine dehydrogenase/oxidase: 21398385.
  8-Hydroxyadenine => 2,8-Dihydroxyadenine. 8-Hydroxyadenine + H2O + Oxygen <=> 2,8-Dihydroxyadenine + Hydrogen peroxide (R12990, EC 1.17.3.2). Catalysed by xanthine dehydrogenase/oxidase: 21398385.
  Adenine => 8-Hydroxyadenine. Adenine + H2O + Oxygen <=> 8-Hydroxyadenine + Hydrogen peroxide (R12989, EC 1.17.3.2). Catalysed by xanthine dehydrogenase/oxidase: 21398385.
  AMP <=> Adenine. AMP + Diphosphate <=> Adenine + 5-Phospho-alpha-D-ribose 1-diphosphate (R00190, EC 2.4.2.7). Catalysed by adenine phosphoribosyltransferase: 21388010, 21388731, 21401991.
  Adenosine <=> AMP. ATP + Adenosine <=> ADP + AMP (R00185, EC 2.7.1.20). Catalysed by adenosine kinase: 21396239, 21407109.
  Xanthine => Xanthosine 5'-phosphate. Xanthosine 5'-phosphate + Diphosphate <=> Xanthine + 5-Phospho-alpha-D-ribose 1-diphosphate (R02142, EC 2.4.2.8). Catalysed by hypoxanthine phosphoribosyltransferase: 112095381, 21384847.
  Xanthosine 5'-phosphate => Xanthosine. Xanthosine 5'-phosphate + H2O <=> Xanthosine + Orthophosphate (R02719, EC 3.1.3.5). Catalysed by 5'/3'-nucleotidase: 112090528, 21387953, 21387954, 21396661, 21409921.
  Allantoate => (S)-Ureidoglycine. Allantoate + H2O <=> (S)-Ureidoglycine + Ammonia + CO2 (R02423, EC 3.5.3.9). Catalysed by allantoate deiminase: 21388391.
  (S)-Ureidoglycine => (S)-Ureidoglycolate. (S)-Ureidoglycine + H2O <=> (S)-Ureidoglycolate + Ammonia (R05554, EC 3.5.3.26). Catalysed by (S)-ureidoglycine aminohydrolase: 21406162.
  (S)-Ureidoglycolate <=> Ammonia + CO2 + Glyoxylate. (S)-Ureidoglycolate + H2O <=> Glyoxylate + 2 Ammonia + CO2 (R00469, EC 3.5.1.116). Catalysed by ureidoglycolate amidohydrolase: 21399412.
  Urea => HCO3- + Ammonia. Urea + 2 H2O <=> HCO3- + 2 Ammonia (R13420, EC 3.5.1.5). Catalysed by urease: 21390171.
  ADP => AMP. ADP + H2O <=> AMP + Orthophosphate (R00122, EC 3.6.1.5). Catalysed by apyrase: 21385727; apyrase: 21396851.
  P1,P4-Bis(5'-adenosyl)tetraphosphate => ATP. P1,P4-Bis(5'-adenosyl)tetraphosphate + H2O <=> ATP + AMP (R00184, EC 3.6.1.17). Catalysed by bis(5'-nucleosidyl)-tetraphosphatase: 21400351.
  ATP => ADP. ATP + H2O <=> ADP + Orthophosphate (R00086, EC 3.6.1.15, 3.6.1.5). Catalysed by apyrase: 21385727; nucleoside-triphosphatase: 21390485; apyrase: 21396851.
  ATP => AMP. ATP + H2O <=> AMP + Diphosphate (R00087, EC 3.6.1.9). Catalysed by ectonucleotide pyrophosphatase/phosphodiesterase family member 1/3: 21409889.
  Guanine => GMP. GMP + Diphosphate <=> Guanine + 5-Phospho-alpha-D-ribose 1-diphosphate (R01229, EC 2.4.2.8). Catalysed by hypoxanthine phosphoribosyltransferase: 112095381, 21384847.
  Guanosine => Xanthosine. Guanosine + H2O <=> Xanthosine + Ammonia (R02145, EC 3.5.4.15). Catalysed by guanosine deaminase: 21389618, 21408797.
  GDP => GMP. GDP + H2O <=> GMP + Orthophosphate (R00328, EC 3.6.1.5). Catalysed by apyrase: 21385727; apyrase: 21396851.
  dGTP => dGMP. dGTP + H2O <=> dGMP + Diphosphate (R01855, EC 3.6.1.-). Catalysed by XTP/dITP diphosphohydrolase: 21388115.
  dGMP <=> Deoxyguanosine. dGMP + H2O <=> Deoxyguanosine + Orthophosphate (R01968, EC 3.1.3.5, 3.1.3.89). Catalysed by 5'/3'-nucleotidase: 112090528, 21387953, 21387954, 21396661, 21409921; 5'-deoxynucleotidase: 112090648, 112094974, 21405778.
  dGMP <=> dGDP. ATP + dGMP <=> ADP + dGDP (R02090, EC 2.7.4.8). Catalysed by guanylate kinase: 21388452, 21394580.
  N6-Succino-2-amino-2'-deoxyadenylate => dZMP. N6-Succino-2-amino-2'-deoxyadenylate <=> dZMP + Fumarate (R12851, EC 4.3.2.2). Catalysed by adenylosuccinate lyase: 21395438.
  dZMP => dZDP. dZMP + ATP <=> dZDP + ADP (R12852, EC 2.7.4.8). Catalysed by guanylate kinase: 21388452, 21394580.
  dZDP => dZTP. dZDP + ATP <=> dZTP + ADP (R12853, EC 2.7.4.6). Catalysed by nucleoside-diphosphate kinase: 21384982, 21385232, 21390332.
  GTP => GDP. GTP + H2O <=> GDP + Orthophosphate (R00335, EC 3.6.1.5). Catalysed by apyrase: 21385727; apyrase: 21396851.
  GTP => GMP. GTP + H2O <=> GMP + Diphosphate (R00426, EC 3.6.1.9). Catalysed by ectonucleotide pyrophosphatase/phosphodiesterase family member 1/3: 21409889.
  GTP => Guanosine 3'-diphosphate 5'-triphosphate. ATP + GTP <=> AMP + Guanosine 3'-diphosphate 5'-triphosphate (R00429, EC 2.7.6.5). Catalysed by GTP pyrophosphokinase: 112091434, 21392896, 21394400, 21408787.
  Guanosine 3'-diphosphate 5'-triphosphate <=> Guanosine 3',5'-bis(diphosphate). Guanosine 3'-diphosphate 5'-triphosphate + H2O <=> Guanosine 3',5'-bis(diphosphate) + Orthophosphate (R03409, EC 3.6.1.11). Catalysed by exopolyphosphatase: 21408603.
  Guanosine 3',5'-bis(diphosphate) <=> GDP. Guanosine 3',5'-bis(diphosphate) + H2O <=> GDP + Diphosphate (R00336, EC 3.1.7.2). Catalysed by guanosine-3',5'-bis(diphosphate) 3'-pyrophosphohydrolase: 112090660.
  GTP => 3',5'-Cyclic GMP. GTP <=> 3',5'-Cyclic GMP + Diphosphate (R00434, EC 4.6.1.2). Catalysed by phytosulfokine receptor 1: 21385847; leucine-rich repeat receptor-like protein kinase PEPR: 21386146, 21388467, 21388469; guanylate cyclase: 21389322.
  GTP => P1,P4-Bis(5'-guanosyl) tetraphosphate. P1,P4-Bis(5'-guanosyl) tetraphosphate + H2O <=> GTP + GMP (R01232, EC 3.6.1.17). Catalysed by bis(5'-nucleosidyl)-tetraphosphatase: 21400351.
  P1,P3-Bis(5'-adenosyl) triphosphate => ADP. P1,P3-Bis(5'-adenosyl) triphosphate + H2O <=> ADP + AMP (R00187, EC 3.6.1.29). Catalysed by bis(5'-adenosyl)-triphosphatase: 112091321.
  ITP => IDP. ITP + H2O <=> IDP + Orthophosphate (R00719, EC 3.6.1.5). Catalysed by apyrase: 21385727; apyrase: 21396851.
  IDP <=> ITP. ATP + IDP <=> ADP + ITP (R00722, EC 2.7.4.6). Catalysed by nucleoside-diphosphate kinase: 21384982, 21385232, 21390332.
  ITP => IMP. ITP + H2O <=> IMP + Diphosphate (R00720, EC 3.6.1.66). Catalysed by XTP/dITP diphosphohydrolase: 21388115.
  IDP => IMP. IDP + H2O <=> IMP + Orthophosphate (R00961, EC 3.6.1.5). Catalysed by apyrase: 21385727; apyrase: 21396851.
  ADP-ribose => D-Ribose 5-phosphate. ADP-ribose + H2O <=> AMP + D-Ribose 5-phosphate (R01054, EC 3.6.1.13, 3.6.1.53). Catalysed by manganese-dependent ADP-ribose/CDP-alcohol diphosphatase: 21401927; ADP-ribose/FAD diphosphatase: 112094478; ADP-ribose/NAD+ diphosphatase: 21393903, 21397400, 21401193.
  alpha-D-Ribose 1-phosphate <=> D-Ribose 5-phosphate (R01057, EC 5.4.2.2). Catalysed by phosphoglucomutase: 21386357, 21395227.
  P1,P4-Bis(5'-xanthosyl) tetraphosphate => XTP. P1,P4-Bis(5'-xanthosyl) tetraphosphate + H2O <=> XTP + Xanthosine 5'-phosphate (R02805, EC 3.6.1.17). Catalysed by bis(5'-nucleosidyl)-tetraphosphatase: 21400351.
  XTP => Xanthosine 5'-phosphate. XTP + H2O <=> Xanthosine 5'-phosphate + Diphosphate (R02720, EC 3.6.1.66). Catalysed by XTP/dITP diphosphohydrolase: 21388115.
  dIDP <=> dITP. ATP + dIDP <=> ADP + dITP (R03530, EC 2.7.4.6). Catalysed by nucleoside-diphosphate kinase: 21384982, 21385232, 21390332.
  dITP => 2'-Deoxyinosine 5'-phosphate. dITP + H2O <=> 2'-Deoxyinosine 5'-phosphate + Diphosphate (R03531, EC 3.6.1.66). Catalysed by XTP/dITP diphosphohydrolase: 21388115.
  3'-AMP => Adenosine. 3'-AMP + H2O <=> Adenosine + Orthophosphate (R01562, EC 3.1.3.6). Catalysed by 5'/3'-nucleotidase: 112090528, 21387953, 21387954, 21396661, 21409921.
  Guanosine 3'-phosphate => Guanosine. Guanosine 3'-phosphate + H2O <=> Guanosine + Orthophosphate (R02148, EC 3.1.3.6). Catalysed by 5'/3'-nucleotidase: 112090528, 21387953, 21387954, 21396661, 21409921.
  Sulfate => Adenylyl sulfate. ATP + Sulfate <=> Diphosphate + Adenylyl sulfate (R00529, EC 2.7.7.4). Catalysed by 3'-phosphoadenosine 5'-phosphosulfate synthase: 21396515, 21399105.
  Adenylyl sulfate => 3'-Phosphoadenylyl sulfate. ATP + Adenylyl sulfate <=> ADP + 3'-Phosphoadenylyl sulfate (R00509, EC 2.7.1.25). Catalysed by adenylylsulfate kinase: 21387201, 21392726; 3'-phosphoadenosine 5'-phosphosulfate synthase: 21396515, 21399105.

Modules complete in this genome:
  De novo purine biosynthesis, PRPP + glutamine => IMP (M00048)
  Adenine ribonucleotide biosynthesis, IMP => ADP,ATP (M00049)
  Guanine ribonucleotide biosynthesis, IMP => GDP,GTP (M00050)
  Deoxyribonucleotide biosynthesis, ADP/GDP/CDP/UDP => dATP/dGTP/dCTP/dUTP (M00053)
  PRPP biosynthesis, ribose-5P => PRPP (M00005)
